A KEGG organism pathway
Organism: Bombus huntii (Hunt bumble bee) (Eukaryotes > Animals > Insects > Hymenoptera)
Genes are placed on KEGG's reference pathway by orthology. The organism may not use every step.

[Genes]
  126870857: collagen alpha-1(I) chain-like [K19721]
  126875986: collagen alpha-1(IX) chain-like isoform X1 [K08131]
  Tsp (126865390): cartilage oligomeric matrix protein [K04659]
  126875544: fibrillin-1-like [K06825]
  126864350: fibrillin-2-like [K23342]
  Col4a1 (126871116): collagen alpha-1(IV) chain isoform X1 [K06237]
  126871117: collagen alpha-5(IV) chain [K06237]
  126871309: collagen alpha-2(IV) chain-like [K06237]
  126868655: fibrillin-2-like isoform X1 [K17307]
  Ndg (126867965): nidogen isoform X1 [K06826]
  Sdc (126870098): syndecan-like [K16336]
  126870824: agrin-like isoform X1 [K06254]
  wb (126869857): laminin subunit alpha-2 isoform X1 [K05637]
  126869567: integrin alpha-8-like isoform X1 [K06483]
  mew (126870898): integrin alpha-PS1 isoform X1 [K06583]
  mys (126863611): integrin beta-PS [K05719]
  126869669: integrin beta-PS-like [K05719]
  rhea (126872287): talin isoform X1 [K06271]
  Vinc (126870028): vinculin isoform X1 [K05700]
  126864906: actin, clone 205-like [K05692]
  126864907: actin, clone 205 isoform X1 [K05692]
  Arp1 (126865514): actin-5C [K05692]
  126871228: actin, clone 403-like [K05692]
  126872087: uncharacterized protein LOC126872087 isoform X1 [K06265]
  Scgalpha (126870630): epsilon-sarcoglycan isoform X1 [K27061]
  Scgbeta (126870389): uncharacterized protein LOC126870389 [K12566]
  Scgdelta (126869022): zeta-sarcoglycan isoform X1 [K12563]
  126869518: uncharacterized protein LOC126869518 [K22194]
  Syn1 (126867044): beta-1-syntrophin isoform X1 [K24064]
  126864169: sodium/potassium-transporting ATPase subunit alpha-like [K01539; EC 7.2.2.13]
  126864998: sodium/potassium-transporting ATPase subunit alpha-like [K01539; EC 7.2.2.13]
  Atpalpha (126872132): sodium/potassium-transporting ATPase subunit alpha isoform X1 [K01539; EC 7.2.2.13]
  126864490: sodium/potassium-transporting ATPase subunit beta-2-like [K01540]
  126864491: sodium/potassium-transporting ATPase subunit beta-2-like [K01540]
  126864492: sodium/potassium-transporting ATPase subunit beta-2-like isoform X1 [K01540]
  126864498: sodium/potassium-transporting ATPase subunit beta-1-like [K01540]
  alpha-Spec (126865261): spectrin alpha chain isoform X1 [K06114]
  beta-Spec (126865415): spectrin beta chain isoform X1 [K06115]
  kst (126874027): spectrin beta chain, non-erythrocytic 5 isoform X1 [K06115]
  126874839: muscle LIM protein Mlp84B-like isoform X1 [K09377]
  Mhc (126865565): myosin heavy chain, muscle isoform X1 [K17751]
  zip (126874971): myosin heavy chain, non-muscle isoform X1 [K10352]
  TpnT (126878134): troponin T isoform X1 [K12046]
  Tm1 (126869808): tropomyosin isoform X1 [K10373]
  Tm2 (126872267): tropomyosin-1 [K10373]
  126878317: tropomyosin-2-like [K10374]
  126871333: titin isoform X1 [K12567; EC 2.7.11.1]
  Zasp66 (126866632): PDZ and LIM domain protein 3 isoform X1 [K23353]
  cpa (126872014): F-actin-capping protein subunit alpha [K10364]
  cpb (126871645): F-actin-capping protein subunit beta isoform X1 [K10365]
  Zasp52 (126866354): uncharacterized protein LOC126866354 isoform X1 [K19867]
  tmod (126866152): tropomodulin isoform X1 [K10370]
  Frl (126864477): formin-like protein isoform X1 [K23957]
  form3 (126871531): uncharacterized protein LOC126871531 isoform X1 [K23958]
  DAAM (126866080): disheveled-associated activator of morphogenesis 1 isoform X1 [K04512]
  dia (126869565): protein diaphanous [K05741]
  126867510: formin-2-like [K02184]
  126872206: enolase-like isoform X1 [K01689; EC 4.2.1.11]
  Eno (126872299): enolase isoform X1 [K01689; EC 4.2.1.11]
  126867401: nuclear anchorage protein 1-like isoform X1 [K09255]
  AMPdeam (126875258): AMP deaminase 2 isoform X1 [K01490; EC 3.5.4.6]
  Msp300 (126869164): muscle-specific protein 300 kDa isoform X1 [K19326]
  126869527: nuclear anchorage protein 1-like [K19326]
  Tmem43 (126867151): transmembrane protein 43 homolog isoform X1 [K27488]
  LBR (126871716): delta(14)-sterol reductase LBR isoform X1 [K19532; EC 1.3.1.70]
  126871480: lamin Dm0-like isoform X1 [K07611]

The pathway described above: Cytoskeleton in muscle cells - Bombus huntii (Hunt bumble bee)
KEGG pathway bhun04820
Class: Cellular Processes > Cell motility
